Organism: Saccharum spontaneum
Source: MapMan bin assignment (PLAZA 5.0)

NCRP (non-cysteine-rich-peptide) category (174):
Sspon.01G0005800-1A, Sspon.01G0005800-2B, Sspon.01G0011570-1A, Sspon.01G0011570-2C, Sspon.01G0021960-1A, Sspon.01G0021960-2B, Sspon.01G0025650-1A, Sspon.01G0025650-2D, Sspon.01G0035740-1B, Sspon.01G0038860-1B, Sspon.01G0038860-2C, Sspon.01G0042080-1B, Sspon.01G0060380-1D, Sspon.02G0007220-1A, Sspon.02G0007220-2C, Sspon.02G0011600-1A, Sspon.02G0012170-1A, Sspon.02G0012170-1P, Sspon.02G0012170-2D, Sspon.02G0016550-1P, Sspon.02G0016550-2B, Sspon.02G0016550-2P, Sspon.02G0016550-3C, Sspon.02G0016550-4D, Sspon.02G0021690-1A,
Sspon.02G0021690-1T, Sspon.02G0021690-2B, Sspon.02G0021690-3C, Sspon.02G0021690-4D, Sspon.02G0026070-1A, Sspon.02G0026070-2B, Sspon.02G0026070-3D, Sspon.02G0027070-1A, Sspon.02G0027070-2C, Sspon.02G0032280-3C, Sspon.02G0032280-4D, Sspon.02G0035680-1B, Sspon.02G0035680-2C, Sspon.02G0036820-1B, Sspon.02G0036820-2C, Sspon.02G0037220-1B, Sspon.02G0037220-2D, Sspon.02G0037230-1B, Sspon.02G0037310-1B, Sspon.02G0037310-2C, Sspon.02G0045800-1B, Sspon.02G0045800-2C, Sspon.02G0045800-3D, Sspon.02G0051490-1C, Sspon.02G0054430-1C,
Sspon.02G0054430-2D, Sspon.02G0054440-1C, Sspon.02G0054440-2D, Sspon.03G0008400-1A, Sspon.03G0015610-1A, Sspon.03G0015610-2B, Sspon.03G0017180-1A, Sspon.03G0017180-2C, Sspon.03G0021790-1A, Sspon.03G0021790-1P, Sspon.03G0021790-2B, Sspon.03G0021790-3C, Sspon.03G0023550-1A, Sspon.03G0023550-2B, Sspon.03G0023550-2T, Sspon.03G0023960-2B, Sspon.03G0023960-4D, Sspon.03G0025290-1A, Sspon.03G0025290-2C, Sspon.03G0025290-3D, Sspon.03G0028200-1B, Sspon.03G0028200-2C, Sspon.03G0028200-3D, Sspon.03G0035650-1B, Sspon.03G0036520-1B,
Sspon.03G0036520-2C, Sspon.03G0039520-1C, Sspon.03G0041280-1C, Sspon.04G0018330-1A, Sspon.04G0024210-1B, Sspon.04G0024830-1B, Sspon.04G0024830-1P, Sspon.04G0024830-2C, Sspon.04G0024830-2P, Sspon.04G0024830-3D, Sspon.04G0025600-2C, Sspon.04G0029850-1B, Sspon.04G0029850-3D, Sspon.04G0029860-1B, Sspon.04G0029860-2C, Sspon.04G0030440-1C, Sspon.04G0030440-2D, Sspon.04G0031900-2D, Sspon.05G0000870-2B, Sspon.05G0001220-2D, Sspon.05G0002040-1A, Sspon.05G0002040-2D, Sspon.05G0013310-1A, Sspon.05G0013310-1P, Sspon.05G0013310-2C,
Sspon.05G0013310-3D, Sspon.05G0014920-1A, Sspon.05G0014920-2B, Sspon.05G0014920-3D, Sspon.05G0019650-1A, Sspon.05G0019650-1P, Sspon.05G0019650-1T, Sspon.05G0019650-2B, Sspon.05G0019650-2P, Sspon.05G0019650-3C, Sspon.05G0019650-3P, Sspon.05G0019650-4D, Sspon.05G0019650-4P, Sspon.05G0021240-2D, Sspon.05G0022350-1B, Sspon.05G0025910-2D, Sspon.05G0028560-1B, Sspon.05G0028560-1T, Sspon.05G0028560-3D, Sspon.06G0007270-1A, Sspon.06G0007270-2B, Sspon.06G0007270-3C, Sspon.06G0007270-4D, Sspon.06G0015520-2C, Sspon.06G0015520-3D,
Sspon.06G0019310-1B, Sspon.06G0019310-2D, Sspon.06G0021120-1B, Sspon.06G0021120-2C, Sspon.06G0032630-1C, Sspon.06G0033910-1D, Sspon.06G0034350-1D, Sspon.06G0035280-1D, Sspon.06G0036150-1D, Sspon.07G0002180-1A, Sspon.07G0002180-2B, Sspon.07G0002880-1A, Sspon.07G0002880-2B, Sspon.07G0004360-1A, Sspon.07G0004360-1T, Sspon.07G0004360-2C, Sspon.07G0004370-1A, Sspon.07G0004370-2C, Sspon.07G0011670-1A, Sspon.07G0011670-2C, Sspon.07G0011940-1A, Sspon.07G0011940-2C, Sspon.07G0011940-3D, Sspon.07G0012010-1A, Sspon.07G0012010-3D,
Sspon.07G0028930-1B, Sspon.07G0028930-2C, Sspon.07G0031380-1C, Sspon.07G0035620-1D, Sspon.08G0001780-1A, Sspon.08G0001780-2C, Sspon.08G0003070-1A, Sspon.08G0003070-1P, Sspon.08G0003070-2B, Sspon.08G0003070-3C, Sspon.08G0003070-4D, Sspon.08G0006810-1A, Sspon.08G0006810-2B, Sspon.08G0006810-3C, Sspon.08G0006810-4D, Sspon.08G0009750-1A, Sspon.08G0009750-3D, Sspon.08G0009910-1A, Sspon.08G0009910-2C, Sspon.08G0014630-1A, Sspon.08G0014640-1A, Sspon.08G0014640-1P, Sspon.08G0014640-2B, Sspon.08G0014640-3D

CRP (cysteine-rich-peptide) category (133):
Sspon.04G0013210-1A, Sspon.04G0003010-2B, Sspon.08G0016950-2B, Sspon.05G0024770-1B, Sspon.07G0017540-2B, Sspon.02G0014650-1A, Sspon.01G0038740-2C, Sspon.04G0003010-1A, Sspon.01G0046450-1B, Sspon.01G0023160-2C, Sspon.02G0020330-1A, Sspon.01G0054150-1C, Sspon.06G0003990-1A, Sspon.02G0028180-3D, Sspon.07G0012280-1A, Sspon.02G0020330-2B, Sspon.01G0008980-2B, Sspon.06G0003990-2B, Sspon.06G0019990-2C, Sspon.01G0049450-1P, Sspon.01G0046450-2C, Sspon.02G0012140-1A, Sspon.07G0024360-2C, Sspon.03G0017590-2C, Sspon.03G0027410-2D,
Sspon.05G0003620-4D, Sspon.08G0010280-2B, Sspon.03G0023510-1A, Sspon.01G0023160-1P, Sspon.01G0049490-1B, Sspon.01G0009510-1A, Sspon.02G0053150-1C, Sspon.05G0009660-2B, Sspon.08G0010280-3D, Sspon.03G0027410-1B, Sspon.01G0049450-2D, Sspon.05G0031470-1C, Sspon.03G0029910-1B, Sspon.01G0039020-2C, Sspon.03G0021010-2B, Sspon.02G0042780-1B, Sspon.05G0031470-2D, Sspon.07G0012280-2B, Sspon.01G0009610-1A, Sspon.01G0001420-4D, Sspon.02G0034320-1P, Sspon.06G0019990-1B, Sspon.02G0034320-2C, Sspon.03G0017590-1T, Sspon.04G0013210-2D,
Sspon.05G0002820-2B, Sspon.01G0039020-1B, Sspon.02G0034320-1B, Sspon.04G0022860-1B, Sspon.02G0012140-2C, Sspon.03G0010940-1A, Sspon.03G0021010-3C, Sspon.07G0015120-2B, Sspon.03G0021170-2B, Sspon.02G0001260-3D, Sspon.02G0001260-1A, Sspon.07G0034580-1C, Sspon.08G0016950-3D, Sspon.07G0024360-3D, Sspon.03G0021170-3D, Sspon.08G0004640-3C, Sspon.03G0035100-1B, Sspon.03G0017590-1P, Sspon.07G0017540-3C, Sspon.03G0021160-1A, Sspon.02G0014650-2B, Sspon.07G0030920-1C, Sspon.03G0028430-1B, Sspon.03G0021170-1A, Sspon.01G0023160-1A,
Sspon.02G0028180-1A, Sspon.01G0009510-2D, Sspon.02G0011890-4D, Sspon.08G0010280-1P, Sspon.08G0016950-1A, Sspon.03G0043080-1C, Sspon.06G0019110-1A, Sspon.07G0012280-3C, Sspon.02G0001260-2C, Sspon.02G0032310-2C, Sspon.01G0009510-1P, Sspon.03G0023510-2D, Sspon.01G0049490-2D, Sspon.08G0004640-4D, Sspon.03G0021010-1A, Sspon.01G0049490-2P, Sspon.05G0003620-1A, Sspon.01G0023160-3D, Sspon.05G0025450-1B, Sspon.05G0009660-1A, Sspon.01G0008980-1A, Sspon.03G0027400-2C, Sspon.05G0025450-2D, Sspon.02G0021860-2D, Sspon.02G0014650-3C,
Sspon.02G0021860-1A, Sspon.02G0032310-3D, Sspon.06G0016050-1A, Sspon.07G0015120-1A, Sspon.04G0022860-2C, Sspon.08G0016490-3D, Sspon.07G0034580-2D, Sspon.08G0010280-1A, Sspon.01G0049490-1P, Sspon.07G0005760-2B, Sspon.07G0024360-1B, Sspon.06G0003990-4D, Sspon.01G0046450-3D, Sspon.03G0010940-2D, Sspon.03G0036730-1B, Sspon.02G0028180-2C, Sspon.03G0014370-3C, Sspon.03G0027400-1B, Sspon.02G0032310-1A, Sspon.03G0014370-2B, Sspon.07G0005760-3D, Sspon.01G0003570-2B, Sspon.05G0024770-2D, Sspon.03G0014370-1A, Sspon.02G0052260-1C,
Sspon.01G0039840-1B, Sspon.06G0003990-1P, Sspon.08G0004640-2B, Sspon.01G0049450-1B, Sspon.08G0000420-2C, Sspon.01G0038740-1B, Sspon.07G0030920-2D, Sspon.01G0008980-3D

MapMan bin: Phytohormone action > signalling peptides
Identifier: 11.10
Parent bin: Phytohormone action
Child terms with annotated genes: Phytohormone action > signalling peptides > NCRP (non-cysteine-rich-peptide) category (174); Phytohormone action > signalling peptides > CRP (cysteine-rich-peptide) category (133)
